Fatty acids biosynthesis in Oceanithermus profundus DSM 14977

Genome GCF_000183745.1 (Deinococcota); 15 of 15 orthologous groups present.

- AccA, Acetyl-CoA carboxylase alpha subunit (COG0825; EC 6.4.1.2): OCEPR_RS02280 (WP_013457089.1, 316 aa)
  hydrogencarbonate + acetyl-CoA + ATP = malonyl-CoA + ADP + phosphate + H(+)
- AccB, Biotin carboxyl carrier protein (COG0511): OCEPR_RS08370 (WP_013458282.1, 168 aa)
- AccC, Biotin carboxylase (COG0439; EC 6.3.4.14): OCEPR_RS08365 (WP_013458281.1, 446 aa)
  N(6)-biotinyl-L-lysyl-[protein] + hydrogencarbonate + ATP = N(6)-carboxybiotinyl-L-lysyl-[protein] + ADP + phosphate + H(+)
- AccD, Acetyl-CoA carboxylase beta subunit (COG0777; EC 6.4.1.2): OCEPR_RS02275 (WP_013457088.1, 286 aa)
  hydrogencarbonate + acetyl-CoA + ATP = malonyl-CoA + ADP + phosphate + H(+)
- FabD, Malonyl CoA-acyl carrier protein transacylase (COG0331; EC 2.3.1.39): OCEPR_RS06910 (WP_013457993.1, 305 aa)
  holo-[ACP] + malonyl-CoA = malonyl-[ACP] + CoA
- FabH, 3-oxoacyl-[acyl-carrier-protein] synthase III (COG0332; EC 2.3.1.41;EC 2.3.1.180): OCEPR_RS06905 (WP_013457992.1, 325 aa)
  a fatty acyl-[ACP] + malonyl-[ACP] + H(+) = a 3-oxoacyl-[ACP] + holo-[ACP] + CO2; malonyl-[ACP] + acetyl-CoA + H(+) = 3-oxobutanoyl-[ACP] + CO2 + CoA
- FabG, 3-oxoacyl-[acyl-carrier-protein] reductase (COG1028; EC 1.1.1.100): OCEPR_RS01040 (WP_013456847.1, 235 aa), OCEPR_RS02420 (WP_013457117.1, 254 aa), OCEPR_RS06915 (WP_013457994.1, 245 aa), OCEPR_RS07940 (WP_013458196.1, 262 aa), OCEPR_RS08760 (WP_013458359.1, 237 aa), OCEPR_RS09975 (WP_013458596.1, 257 aa), OCEPR_RS10505 (WP_013458704.1, 261 aa), OCEPR_RS10510 (WP_013458705.1, 253 aa), OCEPR_RS10595 (WP_013458720.1, 264 aa), OCEPR_RS10810 (WP_013458760.1, 240 aa)
  a (3R)-hydroxyacyl-[ACP] + NADP(+) = a 3-oxoacyl-[ACP] + NADPH + H(+)
- FabA, 3-hydroxymyristoyl/3-hydroxydecanoyl-[acyl carrier protein] dehydratase (COG0764; EC 4.2.1.59): OCEPR_RS10530 (WP_013458709.1, 138 aa)
  a (3R)-hydroxyacyl-[ACP] = a (2E)-enoyl-[ACP] + H2O
- FabI, Enoyl-[acyl-carrier-protein] reductase (COG0623; EC 1.3.1.9): OCEPR_RS10250 (WP_013458652.1, 269 aa)
  a 2,3-saturated acyl-[ACP] + NAD(+) = a (2E)-enoyl-[ACP] + NADH + H(+)
- FabB, 3-oxoacyl-[acyl-carrier-protein] synthase (COG0304; EC 2.3.1.41): OCEPR_RS06925 (WP_013457996.1, 411 aa)
  a fatty acyl-[ACP] + malonyl-[ACP] + H(+) = a 3-oxoacyl-[ACP] + holo-[ACP] + CO2
- PaaJ, Acetyl-CoA acetyltransferase (COG0183; EC 2.3.1.9): OCEPR_RS04550 (WP_013457532.1, 397 aa), OCEPR_RS04695 (WP_013457561.1, 398 aa)
  2 acetyl-CoA = acetoacetyl-CoA + CoA
- FadB, 3-hydroxyacyl-CoA dehydrogenase (COG1250; EC 1.1.1.35): OCEPR_RS04360 (WP_013457495.1, 290 aa), OCEPR_RS04690 (WP_013457560.1, 773 aa)
  a (3S)-3-hydroxyacyl-CoA + NAD(+) = a 3-oxoacyl-CoA + NADH + H(+)
- CaiD, Enoyl-CoA hydratase/carnithine racemase (COG1024; EC 4.2.1.17;EC 4.2.1.149): OCEPR_RS03960 (WP_013457413.1, 277 aa), OCEPR_RS04690 (WP_013457560.1, 773 aa), OCEPR_RS05865 (WP_013457792.1, 255 aa), OCEPR_RS10080 (WP_013458617.1, 258 aa)
  (1) a 4-saturated-(3S)-3-hydroxyacyl-CoA = a (3E)-enoyl-CoA + H2O. (2) a (3S)-3-hydroxyacyl-CoA = a (2E)-enoyl-CoA + H2O; (R)-carnitinyl-CoA = crotonobetainyl-CoA + H2O
- CaiA, Acyl-CoA dehydrogenase (COG1960; EC 1.3.99.-): OCEPR_RS03015 (WP_013457230.1, 535 aa), OCEPR_RS03560 (WP_013457335.1, 386 aa), OCEPR_RS03780 (WP_041554550.1, 372 aa), OCEPR_RS04700 (WP_013457562.1, 582 aa), OCEPR_RS08685 (WP_013458344.1, 384 aa), OCEPR_RS10440 (WP_013458691.1, 389 aa)
- AcpP, Acyl carrier protein (COG0236): OCEPR_RS06920 (WP_013457995.1, 77 aa)
